A KEGG organism pathway
Organism: Paracoccidioides lutzii Pb01 (Eukaryotes > Fungi > Ascomycetes > Eurotiomycetes)
Projected from a reference pathway through KEGG orthologs, so not all of it need apply to this organism.
Only part of this genome's gene assignments is listed here.

Interactions and regulation (reference wiring, genes placed by orthology):
Key: -> activation, -| inhibition, => induced expression, =| repressed expression, --- binding, -+- dissociation, ..> indirect effect, -/- lost interaction, ... state change.
the complex of PAAG_02422 + PAAG_02458 [RAB7A] --- PAAG_08104/PAAG_01647 [TUBA]

Genes:
PAAG_04060: phosphatidylinositol 3-kinase vps34 [K00914; EC 2.7.1.137]
PAAG_06379: phosphatidylinositol-4-phosphate 5-kinase fab1 [K00921; EC 2.7.1.150]
PAAG_06780: repressible alkaline phosphatase [K01077; EC 3.1.3.1]
PAAG_02905: V-type H+-transporting ATPase subunit H [K02144]
PAAG_07285: vacuolar ATP synthase catalytic subunit A [K02145; EC 7.1.2.2]
PAAG_05497: V-type H+-transporting ATPase subunit d [K02146]
PAAG_06288: V-type H+-transporting ATPase subunit B [K02147]
PAAG_03042: V-type H+-transporting ATPase subunit C [K02148]
PAAG_02436: V-type H+-transporting ATPase subunit D [K02149]
PAAG_06155: V-type H+-transporting ATPase subunit E [K02150]
PAAG_03668: V-type H+-transporting ATPase subunit F [K02151]
PAAG_06878: V-type H+-transporting ATPase subunit G [K02152]
PAAG_02679: V-type H+-transporting ATPase subunit a [K02154]
PAAG_04049: V-type H+-transporting ATPase 16kDa proteolipid subunit [K02155]
PAAG_04434: V-type H+-transporting ATPase 16kDa proteolipid subunit [K02155]
PAAG_03899: V-type H+-transporting ATPase 21kDa proteolipid subunit [K03661]
PAAG_01647: tubulin alpha [K07374]
PAAG_08104 (PAAG_12506): tubulin alpha [K07374]
PAAG_02458: GTP-binding protein ypt7 [K07897; EC 3.6.5.2]
PAAG_03956 (PAAG_11780): VPS15 protein kinase [K08333; EC 2.7.11.1]
PAAG_06449: autophagy-related protein 5 [K08339]
PAAG_08012: Microtubule associated protein [K08341]
PAAG_05234: vesicle-associated membrane protein [K08515]
PAAG_02422 (PAAG_11490): dynein cytoplasmic 1 heavy chain [K10413]
PAAG_07183 (PAAG_12350): dynactin 4 [K10426]
PAAG_05179: vacuolar membrane protein [K20179]
PAAG_05731: vacuolar protein sorting-associated protein 33A [K20182]
PAAG_00060: AvaB protein [K20183]
PAAG_01086: vacuolar fusion protein MON1 [K20195]

The pathway described above: Phagosome - Paracoccidioides lutzii Pb01
KEGG pathway pbl04145
Class: Cellular Processes > Transport and catabolism
